Terpenoid backbone biosynthesis - Parathermosynechococcus lividus
KEGG pathway slw00900
Organism: Parathermosynechococcus lividus (Prokaryotes > Bacteria > Cyanobacteriota > Parathermosynechococcus)
Derived from the reference map by orthology, which does not show that the pathway is active here.
Class: Metabolism > Metabolism of terpenoids and polyketides

## C5 isoprenoid biosynthesis, non-mevalonate pathway (module M00096, partly present)
Step 1: D-Glyceraldehyde 3-phosphate + Pyruvate <=> 1-Deoxy-D-xylulose 5-phosphate. Pyruvate + D-Glyceraldehyde 3-phosphate <=> 1-Deoxy-D-xylulose 5-phosphate + CO2 (R05636, EC 2.2.1.7). Catalysed by 1-deoxy-D-xylulose-5-phosphate synthase: BRW62_03155.
Step 2: 1-Deoxy-D-xylulose 5-phosphate => 2-C-Methyl-D-erythritol 4-phosphate. 2-C-Methyl-D-erythritol 4-phosphate + NADP+ <=> 1-Deoxy-D-xylulose 5-phosphate + NADPH + H+ (R05688, EC 1.1.1.267). Catalysed by 1-deoxy-D-xylulose-5-phosphate reductoisomerase: BRW62_11550.
Step 3: 2-C-Methyl-D-erythritol 4-phosphate => 4-(Cytidine 5'-diphospho)-2-C-methyl-D-erythritol. 2-C-Methyl-D-erythritol 4-phosphate + CTP <=> 4-(Cytidine 5'-diphospho)-2-C-methyl-D-erythritol + Diphosphate (R05633, EC 2.7.7.60). Catalysed by 2-C-methyl-D-erythritol 4-phosphate cytidylyltransferase: BRW62_07665.
Step 4: 4-(Cytidine 5'-diphospho)-2-C-methyl-D-erythritol => 2-Phospho-4-(cytidine 5'-diphospho)-2-C-methyl-D-erythritol. 4-(Cytidine 5'-diphospho)-2-C-methyl-D-erythritol + ATP <=> 2-Phospho-4-(cytidine 5'-diphospho)-2-C-methyl-D-erythritol + ADP (R05634, EC 2.7.1.148). Catalysed by 4-diphosphocytidyl-2-C-methyl-D-erythritol kinase: BRW62_02705.
Step 5: 2-Phospho-4-(cytidine 5'-diphospho)-2-C-methyl-D-erythritol => 2-C-Methyl-D-erythritol 2,4-cyclodiphosphate. 2-Phospho-4-(cytidine 5'-diphospho)-2-C-methyl-D-erythritol <=> 2-C-Methyl-D-erythritol 2,4-cyclodiphosphate + CMP (R05637, EC 4.6.1.12). Catalysed by 2-C-methyl-D-erythritol 2,4-cyclodiphosphate synthase: BRW62_06420.
Step 6: 2-C-Methyl-D-erythritol 2,4-cyclodiphosphate => 1-Hydroxy-2-methyl-2-butenyl 4-diphosphate. 2-C-Methyl-D-erythritol 2,4-cyclodiphosphate + 2 Reduced ferredoxin <=> 1-Hydroxy-2-methyl-2-butenyl 4-diphosphate + H2O + 2 Oxidized ferredoxin (R08689, EC 1.17.7.1). Catalysed by (E)-4-hydroxy-3-methylbut-2-enyl-diphosphate synthase: BRW62_02835. Alternatively: 1-Hydroxy-2-methyl-2-butenyl 4-diphosphate + H2O + Oxidized flavodoxin <=> 2-C-Methyl-D-erythritol 2,4-cyclodiphosphate + Reduced flavodoxin (R10859, EC 1.17.7.3). Catalysed by (E)-4-hydroxy-3-methylbut-2-enyl-diphosphate synthase: BRW62_02835.
Step 7: 1-Hydroxy-2-methyl-2-butenyl 4-diphosphate => Isopentenyl diphosphate. Reaction R05884. No gene is listed for this step.
Step 8: Isopentenyl diphosphate <=> Dimethylallyl diphosphate (R01123, EC 5.3.3.2). Catalysed by isopentenyl-diphosphate Delta-isomerase: BRW62_09315.

## Further reactions
- trans-Anhydromevalonate 5-phosphate => Isopentenyl phosphate. trans-Anhydromevalonate 5-phosphate <=> Isopentenyl phosphate + CO2 (R12895, EC 4.1.1.126). Catalysed by flavin prenyltransferase: BRW62_08215.
- Geranyl diphosphate => all-trans-Nonaprenyl diphosphate. Geranyl diphosphate + 7 Isopentenyl diphosphate <=> all-trans-Nonaprenyl diphosphate + 7 Diphosphate (R09250, EC 2.5.1.84). Catalysed by all-trans-nonaprenyl-diphosphate synthase: BRW62_02200.
- trans,trans-Farnesyl diphosphate => di-trans,poly-cis-Undecaprenyl diphosphate. trans,trans-Farnesyl diphosphate + 8 Isopentenyl diphosphate <=> di-trans,poly-cis-Undecaprenyl diphosphate + 8 Diphosphate (R06447, EC 2.5.1.31). Catalysed by undecaprenyl diphosphate synthase: BRW62_01540.
- Geranylgeranyl diphosphate => Phytyl diphosphate. Geranylgeranyl diphosphate + 3 H+ + 3 NADPH <=> Phytyl diphosphate + 3 NADP+ (R02063, EC 1.3.1.83). Catalysed by geranylgeranyl diphosphate/geranylgeranyl-bacteriochlorophyllide a reductase: BRW62_10580.
- Geranylgeranyl diphosphate => all-trans-Nonaprenyl diphosphate. Geranylgeranyl diphosphate + 5 Isopentenyl diphosphate <=> all-trans-Nonaprenyl diphosphate + 5 Diphosphate (R09251, EC 2.5.1.85). Catalysed by all-trans-nonaprenyl-diphosphate synthase: BRW62_02200.
